One subsystem of ecModel_batch_curated (Yeast-Species-GEMs, ec_Lachancea_fermentati_GEM), a genome-scale metabolic model of Lachancea fermentati: 42 reactions and 19 genes.

reaction | equation | compartment | EC | gene rule | PMID
2-deoxy-D-arabino-heptulosonate 7-phosphate synthetase (No1) | D-erythrose 4-phosphate [mitochondrion] + H2O [mitochondrion] + phosphoenolpyruvate [mitochondrion] + 2.3742e-05 prot_A0A1G4MD64 [cytoplasm] -> 7-phospho-2-dehydro-3-deoxy-D-arabino-heptonic acid [mitochondrion] + phosphate [mitochondrion] | several | - | A0A1G4MD64_LACFM | -
3-deoxy-D-arabino-heptulosonate 7-phosphate synthetase (No1) | D-erythrose 4-phosphate + H2O + phosphoenolpyruvate + 2.3742e-05 prot_A0A1G4MD64 -> 7-phospho-2-dehydro-3-deoxy-D-arabino-heptonic acid + phosphate | cytoplasm | - | A0A1G4MD64_LACFM | -
3-dehydroquinate synthase (No1) | 7-phospho-2-dehydro-3-deoxy-D-arabino-heptonic acid + 2.2222e-06 prot_A0A1G4MK84 -> 3-dehydroquinate + phosphate | cytoplasm | - | A0A1G4MK84_LACFM | -
3-dehydroquinate dehydratase (No1) | 3-dehydroquinate + 2.2222e-06 prot_A0A1G4MK84 -> 3-dehydroshikimate + H2O | cytoplasm | - | A0A1G4MK84_LACFM | -
shikimate dehydrogenase (No1) | 3-dehydroshikimate + H+ + NADPH + 2.898e-06 prot_A0A1G4MK84 -> NADP(+) + shikimate | cytoplasm | - | A0A1G4MK84_LACFM | -
prephenate dehydrogenase (NADP) (No1) | NADP(+) + prephenate + 1.0562e-05 prot_A0A1G4MIG0 -> 3-(4-hydroxyphenyl)pyruvate + CO2 + NADPH | cytoplasm | - | A0A1G4MIG0_LACFM | -
tyrosine transaminase | 3-(4-hydroxyphenyl)pyruvate + L-glutamate -> 2-oxoglutarate + L-tyrosine | cytoplasm | 2.6.1.39, 2.6.1.57 | A0A1G4MG74_LACFM | -
phenylalanine transaminase | 2-oxoglutarate + L-phenylalanine -> keto-phenylpyruvate + L-glutamate | cytoplasm | 2.6.1.39, 2.6.1.57 | A0A1G4MG74_LACFM | -
tryptophan transaminase | keto-phenylpyruvate + L-tryptophan -> indole-3-pyruvate + L-phenylalanine | cytoplasm | 2.6.1.57, 2.6.1.7 | A0A1G4MJI1_LACFM or A0A1G4MI54_LACFM | -
phenylalanine transaminase | L-phenylalanine + pyruvate -> keto-phenylpyruvate + L-alanine | cytoplasm | 2.6.1.57, 2.6.1.7 | A0A1G4MJI1_LACFM or A0A1G4MI54_LACFM | -
phenylalanine transaminase (reversible) | keto-phenylpyruvate + L-glutamate -> 2-oxoglutarate + L-phenylalanine | cytoplasm | 2.6.1.39, 2.6.1.57 | A0A1G4MG74_LACFM | -
tryptophan transaminase | 2-oxoglutarate + L-tryptophan -> indole-3-pyruvate + L-glutamate | cytoplasm | 2.6.1.39, 2.6.1.57 | A0A1G4MG74_LACFM | -
2-aminoadipate transaminase | 2-oxoadipic acid + L-glutamate -> 2-oxoglutarate + L-2-aminoadipate | cytoplasm | 2.6.1.39, 2.6.1.57, 2.6.1.7 | A0A1G4MKC8_LACFM or A0A1G4MG74_LACFM or A0A1G4MF37_LACFM | -
2-aminoadipate transaminase (reversible) | 2-oxoglutarate + L-2-aminoadipate -> 2-oxoadipic acid + L-glutamate | cytoplasm | 2.6.1.39, 2.6.1.57, 2.6.1.7 | A0A1G4MKC8_LACFM or A0A1G4MG74_LACFM or A0A1G4MF37_LACFM | -
histidinol-phosphate transaminase | 3-(imidazol-4-yl)-2-oxopropyl dihydrogen phosphate + L-glutamate -> 2-oxoglutarate + L-histidinol phosphate | cytoplasm | 2.6.1.9 | A0A1G4MDS7_LACFM | -
tyrosine transaminase (reversible) | 2-oxoglutarate + L-tyrosine -> 3-(4-hydroxyphenyl)pyruvate + L-glutamate | cytoplasm | 2.6.1.39, 2.6.1.57 | A0A1G4MG74_LACFM | -
tyrosine transaminase | 3-(4-hydroxyphenyl)pyruvate + L-alanine -> L-tyrosine + pyruvate | cytoplasm | 2.6.1.57, 2.6.1.7 | A0A1G4MJI1_LACFM or A0A1G4MI54_LACFM | -
tyrosine transaminase (reversible) | L-tyrosine + pyruvate -> 3-(4-hydroxyphenyl)pyruvate + L-alanine | cytoplasm | 2.6.1.57, 2.6.1.7 | A0A1G4MJI1_LACFM or A0A1G4MI54_LACFM | -
phenylalanine transaminase (reversible) | keto-phenylpyruvate + L-alanine -> L-phenylalanine + pyruvate | cytoplasm | 2.6.1.57, 2.6.1.7 | A0A1G4MJI1_LACFM or A0A1G4MI54_LACFM | -
aspartate transaminase (reversible) (arm) | L-glutamate + oxaloacetate -> pmet_r_0216_REV | cytoplasm | - | A0A1G4MA93_LACFM or A0A1G4MEY4_LACFM | -
aspartate transaminase (reversible) (No1) | 4.8393e-07 prot_A0A1G4MA93 + pmet_r_0216_REV -> 2-oxoglutarate + L-aspartate | cytoplasm | - | A0A1G4MA93_LACFM | -
aspartate transaminase (arm) | 2-oxoglutarate + L-aspartate -> pmet_r_0216 | cytoplasm | - | A0A1G4MA93_LACFM or A0A1G4MEY4_LACFM | -
aspartate transaminase (No1) | pmet_r_0216 + 8.6266e-07 prot_A0A1G4MA93 -> L-glutamate + oxaloacetate | cytoplasm | - | A0A1G4MA93_LACFM | -
aspartate transaminase (No2) | pmet_r_0216 + 8.6266e-07 prot_A0A1G4MEY4 -> L-glutamate + oxaloacetate | cytoplasm | - | A0A1G4MEY4_LACFM | -
L-erythro-4-hydroxyglutamate:2-oxoglutarate aminotransferase (No1) | 2-oxoglutarate + erythro-4-hydroxy-L-glutamic acid + 8.6266e-07 prot_A0A1G4MA93 -> 4-hydroxy-2-oxoglutarate + L-glutamate | cytoplasm | - | A0A1G4MA93_LACFM | -
aspartate transaminase (reversible) (No2) | 4.8393e-07 prot_A0A1G4MEY4 + pmet_r_0216_REV -> 2-oxoglutarate + L-aspartate | cytoplasm | - | A0A1G4MEY4_LACFM | -
shikimate kinase (No1) | ATP + shikimate + 0.00018519 prot_A0A1G4MK84 -> 3-phosphoshikimic acid + ADP + H+ | cytoplasm | - | A0A1G4MK84_LACFM | -
3-phosphoshikimate 1-carboxyvinyltransferase (No1) | 3-phosphoshikimic acid + phosphoenolpyruvate + 8.2672e-06 prot_A0A1G4MK84 -> 5-O-(1-carboxyvinyl)-3-phosphoshikimic acid + phosphate | cytoplasm | - | A0A1G4MK84_LACFM | -
chorismate synthase (No1) | 5-O-(1-carboxyvinyl)-3-phosphoshikimic acid + 0.00031928 prot_A0A1G4MDL7 -> chorismate + phosphate | cytoplasm | - | A0A1G4MDL7_LACFM | -
anthranilate synthase | chorismate + L-glutamine -> anthranilate + H+ + L-glutamate + pyruvate | cytoplasm | 4.1.3.27 | A0A1G4M7K5_LACFM and A0A1G4M741_LACFM | -
anthranilate phosphoribosyltransferase | anthranilate + PRPP -> diphosphate + N-(5-phospho-beta-D-ribosyl)anthranilate | cytoplasm | 2.4.2.18 | A0A1G4MEU4_LACFM | -
phosphoribosylanthranilate isomerase | N-(5-phospho-beta-D-ribosyl)anthranilate -> 1-(2-carboxyphenylamino)-1-deoxy-D-ribulose 5-phosphate | cytoplasm | 5.3.1.24 | A0A1G4M9W9_LACFM | -
indole-3-glycerol-phosphate synthase | 1-(2-carboxyphenylamino)-1-deoxy-D-ribulose 5-phosphate + H+ -> 1-C-(indol-3-yl)glycerol 3-phosphate + CO2 + H2O | cytoplasm | 4.1.1.48, 4.1.3.27 | A0A1G4M741_LACFM | -
tryptophan synthase (indoleglycerol phosphate) (No1) | 1-C-(indol-3-yl)glycerol 3-phosphate + L-serine + 0.012456 prot_A0A1G4MB32 -> glyceraldehyde 3-phosphate + H2O + L-tryptophan | cytoplasm | - | A0A1G4MB32_LACFM | -
chorismate mutase (No1) | chorismate + 7.6947e-07 prot_A0A1G4MBR5 -> prephenate | cytoplasm | - | A0A1G4MBR5_LACFM | -
prephenate dehydratase | H+ + prephenate -> CO2 + H2O + keto-phenylpyruvate | cytoplasm | 4.2.1.51 | A0A1G4MIW9_LACFM | -
aspartate transaminase (No1) | L-glutamate [mitochondrion] + oxaloacetate [mitochondrion] + 4.8393e-07 prot_A0A1G4MEY4 [cytoplasm] -> 2-oxoglutarate [mitochondrion] + L-aspartate [mitochondrion] | several | - | A0A1G4MEY4_LACFM | -
L-erythro-4-hydroxyglutamate:2-oxoglutarate aminotransferase (No1) | 2-oxoglutarate [mitochondrion] + erythro-4-hydroxy-L-glutamic acid [mitochondrion] + 8.6266e-07 prot_A0A1G4MEY4 [cytoplasm] -> 4-hydroxy-2-oxoglutarate [mitochondrion] + L-glutamate [mitochondrion] | several | - | A0A1G4MEY4_LACFM | -
aspartate transaminase (No1) | 2-oxoglutarate [peroxisome] + L-aspartate [peroxisome] + 8.6266e-07 prot_A0A1G4MA93 [cytoplasm] -> L-glutamate [peroxisome] + oxaloacetate [peroxisome] | several | - | A0A1G4MA93_LACFM | -
tyrosine transaminase (No1) | 3-(4-hydroxyphenyl)pyruvate [peroxisome] + L-glutamate [peroxisome] + 1.9841e-05 prot_A0A1G4MA93 [cytoplasm] -> 2-oxoglutarate [peroxisome] + L-tyrosine [peroxisome] | several | - | A0A1G4MA93_LACFM | -
L-erythro-4-hydroxyglutamate:2-oxoglutarate aminotransferase (No1) | 2-oxoglutarate [peroxisome] + erythro-4-hydroxy-L-glutamic acid [peroxisome] + 8.6266e-07 prot_A0A1G4MA93 [cytoplasm] -> 4-hydroxy-2-oxoglutarate [peroxisome] + L-glutamate [peroxisome] | several | - | A0A1G4MA93_LACFM | -
aspartate transaminase (reversible) (No1) | L-glutamate [peroxisome] + oxaloacetate [peroxisome] + 4.8393e-07 prot_A0A1G4MA93 [cytoplasm] -> 2-oxoglutarate [peroxisome] + L-aspartate [peroxisome] | several | - | A0A1G4MA93_LACFM | -

Genes: A0A1G4MKC8_LACFM, A0A1G4MG74_LACFM, A0A1G4MF37_LACFM, A0A1G4MEU4_LACFM, A0A1G4M7K5_LACFM, A0A1G4M741_LACFM, A0A1G4MDS7_LACFM, A0A1G4M9W9_LACFM, A0A1G4MIW9_LACFM, A0A1G4MJI1_LACFM, A0A1G4MI54_LACFM, A0A1G4MD64_LACFM, A0A1G4MK84_LACFM, A0A1G4MA93_LACFM, A0A1G4MEY4_LACFM, A0A1G4MBR5_LACFM, A0A1G4MDL7_LACFM, A0A1G4MIG0_LACFM, A0A1G4MB32_LACFM

Subsystem: Phenylalanine, tyrosine and tryptophan biosynthesis